Solute transport > carrier-mediated transport > MFS superfamily > DHA-1 family
Chondrus crispus, MapMan bin assignment (Mercator4 X4, Ensembl Plants 39)

Identifier: 24.2.2.2
Parent bin: Solute transport > carrier-mediated transport > MFS superfamily
Child terms with annotated genes: Solute transport > carrier-mediated transport > MFS superfamily > DHA-1 family > putative metal cation transporter (TCR-type) (1)

Solute transport > carrier-mediated transport > MFS superfamily > DHA-1 family > putative metal cation transporter (TCR-type) (1):
- CHC_T00005193001 (hypothetical protein)
